A KEGG organism pathway
Organism: Methylomonas paludis (Prokaryotes > Bacteria > other Gammaproteobacteria > Methylomonas)
Derived from the reference map by orthology, which does not show that the pathway is active here.

Reaction sequence 1:
1) UDP => dUDP. dUDP + Thioredoxin disulfide + H2O <=> Thioredoxin + UDP (R02018, EC 1.17.4.1). Catalysed by ribonucleoside-diphosphate reductase alpha chain: KEF85_02090, KEF85_03375; ribonucleoside-diphosphate reductase beta chain: KEF85_02095.
2) dUDP <=> dUTP. ATP + dUDP <=> ADP + dUTP (R02331, EC 2.7.4.6). Catalysed by nucleoside-diphosphate kinase: ndk (KEF85_08785).
3) dUTP => dUMP. dUTP + H2O <=> dUMP + Diphosphate (R02100, EC 3.6.1.23). Catalysed by dUTP diphosphatase: dut (KEF85_00860).
4) dUMP => dTMP. dUMP + 5,10-Methylenetetrahydrofolate <=> Dihydrofolate + dTMP (R02101, EC 2.1.1.45). Catalysed by thymidylate synthase: thyA (KEF85_15420).
5) dTMP => dTDP. ATP + dTMP <=> ADP + dTDP (R02094, EC 2.7.4.9). Catalysed by dTMP kinase: KEF85_03110.
6) dTDP <=> dTTP. ATP + dTDP <=> ADP + dTTP (R02093, EC 2.7.4.6). Catalysed by nucleoside-diphosphate kinase: ndk.

Reaction sequence 2:
1) UMP <=> UDP. ATP + UMP <=> ADP + UDP (R00158, EC 2.7.4.22). Catalysed by uridylate kinase: KEF85_04560.
2) UDP <=> UTP. ATP + UDP <=> ADP + UTP (R00156, EC 2.7.4.6). Catalysed by nucleoside-diphosphate kinase: ndk.
3) UTP => CTP. ATP + UTP + Ammonia <=> ADP + Orthophosphate + CTP (R00571, EC 6.3.4.2). Catalysed by CTP synthase: KEF85_01680. Alternatively: ATP + UTP + L-Glutamine + H2O <=> ADP + Orthophosphate + CTP + L-Glutamate (R00573, EC 6.3.4.2). Catalysed by CTP synthase: KEF85_01680.
4) CTP <=> CDP. ATP + CDP <=> ADP + CTP (R00570, EC 2.7.4.6). Catalysed by nucleoside-diphosphate kinase: ndk.

Reaction sequence 3:
1) ADP => dADP. dADP + Thioredoxin disulfide + H2O <=> Thioredoxin + ADP (R02017, EC 1.17.4.1). Catalysed by ribonucleoside-diphosphate reductase alpha chain: KEF85_02090, KEF85_03375; ribonucleoside-diphosphate reductase beta chain: KEF85_02095.
2) dADP => dATP. ATP + dADP <=> ADP + dATP (R01137, EC 2.7.4.6). Catalysed by nucleoside-diphosphate kinase: ndk.
3) New starting compound: GDP => dGDP. dGDP + Thioredoxin disulfide + H2O <=> GDP + Thioredoxin (R02019, EC 1.17.4.1). Catalysed by ribonucleoside-diphosphate reductase alpha chain: KEF85_02090, KEF85_03375; ribonucleoside-diphosphate reductase beta chain: KEF85_02095.
4) dGDP => dGTP. ATP + dGDP <=> ADP + dGTP (R01857, EC 2.7.4.6). Catalysed by nucleoside-diphosphate kinase: ndk.
5) New starting compound: CDP => dCDP. dCDP + Thioredoxin disulfide + H2O <=> Thioredoxin + CDP (R02024, EC 1.17.4.1). Catalysed by ribonucleoside-diphosphate reductase alpha chain: KEF85_02090, KEF85_03375; ribonucleoside-diphosphate reductase beta chain: KEF85_02095.
6) dCDP <=> dCTP. ATP + dCDP <=> ADP + dCTP (R02326, EC 2.7.4.6). Catalysed by nucleoside-diphosphate kinase: ndk.
7) New starting compound: UDP => dUDP. Reaction R02018 (KEF85_02090, KEF85_03375, KEF85_02095), as in step 1 of reaction sequence 1.
8) dUDP <=> dUTP. Reaction R02331 (ndk), as in step 2 of reaction sequence 1.

Reaction sequence 4:
1) L-Glutamine => Carbamoyl phosphate. 2 ATP + L-Glutamine + HCO3- + H2O <=> 2 ADP + Orthophosphate + L-Glutamate + Carbamoyl phosphate (R00575, EC 6.3.5.5). Catalysed by carbamoyl-phosphate synthase large subunit: carB (KEF85_10625); carbamoyl-phosphate synthase small subunit: carA (KEF85_10630).
2) Carbamoyl phosphate => N-Carbamoyl-L-aspartate. Carbamoyl phosphate + L-Aspartate <=> Orthophosphate + N-Carbamoyl-L-aspartate (R01397, EC 2.1.3.2). Catalysed by aspartate carbamoyltransferase catalytic subunit: KEF85_13500.
3) N-Carbamoyl-L-aspartate <=> (S)-Dihydroorotate. (S)-Dihydroorotate + H2O <=> N-Carbamoyl-L-aspartate (R01993, EC 3.5.2.3). Catalysed by dihydroorotase: pyrC (KEF85_03280), KEF85_13505.
4) (S)-Dihydroorotate <=> Orotate. (S)-Dihydroorotate + Fumarate <=> Orotate + Succinate (R01867, EC 1.3.98.1). Catalysed by dihydroorotate dehydrogenase (fumarate): KEF85_07025. Alternatively: (S)-Dihydroorotate + Quinone <=> Orotate + Hydroquinone (R01868, EC 1.3.5.2). Catalysed by dihydroorotate dehydrogenase: KEF85_15255.
5) Orotate + 5-Phospho-alpha-D-ribose 1-diphosphate <=> Orotidine 5'-phosphate. Orotidine 5'-phosphate + Diphosphate <=> Orotate + 5-Phospho-alpha-D-ribose 1-diphosphate (R01870, EC 2.4.2.10). Catalysed by orotate phosphoribosyltransferase: pyrE (KEF85_15375).
6) Orotidine 5'-phosphate => UMP. Orotidine 5'-phosphate <=> UMP + CO2 (R00965, EC 4.1.1.23). Catalysed by orotidine-5'-phosphate decarboxylase: pyrF (KEF85_00125).

Further reactions:
* Uracil => UMP. UMP + Diphosphate <=> Uracil + 5-Phospho-alpha-D-ribose 1-diphosphate (R00966, EC 2.4.2.9). Catalysed by pyrimidine operon attenuation protein / uracil phosphoribosyltransferase: pyrR (KEF85_13495).
* UMP => Uridine. UMP + H2O <=> Uridine + Orthophosphate (R00963, EC 3.1.3.5). Catalysed by 5'-nucleotidase: KEF85_03675; 5'/3'-nucleotidase: surE (KEF85_12590).
* Uridine <=> Uracil. Uridine + Orthophosphate <=> Uracil + alpha-D-Ribose 1-phosphate (R01876, EC 2.4.2.2). Catalysed by purine/pyrimidine-nucleoside phosphorylase: KEF85_12400.
* dUMP => dUDP. ATP + dUMP <=> ADP + dUDP (R02098, EC 2.7.4.9). Catalysed by dTMP kinase: KEF85_03110.
* dUMP => Deoxyuridine. dUMP + H2O <=> Deoxyuridine + Orthophosphate (R02102, EC 3.1.3.5, 3.1.3.89). Catalysed by 5'-nucleotidase: KEF85_03675; 5'/3'-nucleotidase: surE; 5'-deoxynucleotidase: yfbR (KEF85_14640).
* dTMP => Thymidine. dTMP + H2O <=> Thymidine + Orthophosphate (R01569, EC 3.1.3.5, 3.1.3.89). Catalysed by 5'-nucleotidase: KEF85_03675; 5'/3'-nucleotidase: surE; 5'-deoxynucleotidase: yfbR.
* Thymidine <=> Thymine + 2-Deoxy-D-ribose 1-phosphate. Thymidine + Orthophosphate <=> Thymine + 2-Deoxy-D-ribose 1-phosphate (R01570, EC 2.4.2.2). Catalysed by purine/pyrimidine-nucleoside phosphorylase: KEF85_12400.
* dTTP => dTMP. dTTP + H2O <=> dTMP + Diphosphate (R11323, EC 3.6.1.9, 3.6.1.-). Catalysed by nucleoside triphosphate diphosphatase: mazG (KEF85_02065); nucleoside triphosphate pyrophosphatase: maf (KEF85_13330).
* UTP => UMP. UTP + H2O <=> UMP + Diphosphate (R00662, EC 3.6.1.9, 3.6.1.-). Catalysed by nucleoside triphosphate diphosphatase: mazG; nucleoside triphosphate pyrophosphatase: maf.
* CTP => CMP. CTP + H2O <=> CMP + Diphosphate (R00515, EC 3.6.1.9, 3.6.1.-). Catalysed by nucleoside triphosphate diphosphatase: mazG; nucleoside triphosphate pyrophosphatase: maf.
* Cytosine <=> Cytidine. Cytidine + Orthophosphate <=> Cytosine + alpha-D-Ribose 1-phosphate (R02296, EC 2.4.2.2). Catalysed by purine/pyrimidine-nucleoside phosphorylase: KEF85_12400.
* CMP => Cytidine. CMP + H2O <=> Cytidine + Orthophosphate (R00511, EC 3.1.3.5). Catalysed by 5'-nucleotidase: KEF85_03675; 5'/3'-nucleotidase: surE.
* CMP <=> CDP. ATP + CMP <=> ADP + CDP (R00512, EC 2.7.4.25). Catalysed by CMP/dCMP kinase: KEF85_08655.
* dCMP => Deoxycytidine. dCMP + H2O <=> Deoxycytidine + Orthophosphate (R01664, EC 3.1.3.5, 3.1.3.89). Catalysed by 5'-nucleotidase: KEF85_03675; 5'/3'-nucleotidase: surE; 5'-deoxynucleotidase: yfbR.
* dCMP <=> dCDP. ATP + dCMP <=> ADP + dCDP (R01665, EC 2.7.4.25). Catalysed by CMP/dCMP kinase: KEF85_08655.
* 2'-Deoxy-5-hydroxymethylcytidine-5'-diphosphate => 2'-Deoxy-5-hydroxymethylcytidine-5'-triphosphate. 2'-Deoxy-5-hydroxymethylcytidine-5'-diphosphate + ATP <=> 2'-Deoxy-5-hydroxymethylcytidine-5'-triphosphate + ADP (R00139, EC 2.7.4.6). Catalysed by nucleoside-diphosphate kinase: ndk.
* dCTP => dUTP. dCTP + H2O <=> dUTP + Ammonia (R02325, EC 3.5.4.13). Catalysed by dCTP deaminase: KEF85_10750.
* 3'-UMP => Uridine. 3'-UMP + H2O <=> Uridine + Orthophosphate (R01877, EC 3.1.3.6). Catalysed by 5'/3'-nucleotidase: surE.
* 3'-CMP => Cytidine. 3'-CMP + H2O <=> Cytidine + Orthophosphate (R02370, EC 3.1.3.6). Catalysed by 5'/3'-nucleotidase: surE.

Compounds on the reference map, across all species:
UDP; DNA; RNA; CMP; CTP; L-Glutamine; UTP; Urea; beta-Alanine; UMP; Uracil; CDP; 5-Phospho-alpha-D-ribose 1-diphosphate; Carbamoyl phosphate; Thymine; Thymidine; 3-Oxopropanoate; dCMP; Orotate; Uridine; (S)-Dihydroorotate; dTDP; dTMP; dUMP; Cytosine; Malonate; 5,6-Dihydrouracil; N-Carbamoyl-L-aspartate; dCTP; dTTP; dUTP; Cytidine; Deoxyuridine; 2-Deoxy-D-ribose 1-phosphate; dCDP; Barbiturate; Deoxycytidine; 3',5'-Cyclic CMP; 3-Hydroxypropanoate; Orotidine 5'-phosphate; Pseudouridine 5'-phosphate; (R)-3-Amino-2-methylpropanoate; dUDP; 3'-UMP; Carbamate; Pseudouridine; Methylmalonate; 2',3'-Cyclic CMP; 2',3'-Cyclic UMP; 5-Methylcytosine; 3-Ureidopropionate; 5-Hydroxymethyldeoxycytidylate; 5-Methylbarbiturate; 3'-CMP; P1,P4-Bis(5'-uridyl) tetraphosphate; 2'-Deoxy-5-hydroxymethylcytidine-5'-diphosphate; 2'-Deoxy-5-hydroxymethylcytidine-5'-triphosphate; 3-Oxo-3-ureidopropanoate; (Z)-3-Ureidoacrylate peracid; (Z)-3-Peroxyaminoacrylate; Aminoacrylate; Ureidoacrylate; 3-Oxo-3-ureidoisobutyrate; (R)-5,6-Dihydrothymine; (R)-3-Ureidoisobutyrate; 3',5'-Cyclic UMP

The pathway described above: Pyrimidine metabolism - Methylomonas paludis
KEGG pathway mpad00240
Class: Metabolism > Nucleotide metabolism

Modules complete in this genome:
* Pyrimidine ribonucleotide biosynthesis, UMP => UDP/UTP,CDP/CTP (M00052)
* Deoxyribonucleotide biosynthesis, ADP/GDP/CDP/UDP => dATP/dGTP/dCTP/dUTP (M00053)
* Pyrimidine deoxyribonucleotide biosynthesis, UDP => dTTP (M00938)

Related pathways:
* Pentose phosphate pathway; Arginine biosynthesis; Alanine, aspartate and glutamate metabolism; Valine, leucine and isoleucine degradation; beta-Alanine metabolism
